Organism: Saccharum spontaneum
Source: MapMan bin assignment (PLAZA 5.0)

Phosphatase (3):
Sspon.01G0022670-2B, Sspon.01G0022670-4D, Sspon.01G0022670-1A

Monophosphatase (2):
Sspon.04G0017400-1A, Sspon.04G0017390-1A

1-phosphatase (2):
Sspon.07G0019770-3C, Sspon.07G0019770-1A

5-phosphatase activities (71):
Sspon.01G0003340-1A, Sspon.01G0003340-2B, Sspon.01G0003340-3C, Sspon.01G0018190-1A, Sspon.01G0018190-2B, Sspon.01G0018190-3C, Sspon.01G0018190-4D, Sspon.01G0024760-1A, Sspon.01G0024760-1P, Sspon.01G0024760-2B, Sspon.01G0024760-3C, Sspon.01G0036850-1B, Sspon.01G0036850-2C, Sspon.01G0036850-3D, Sspon.01G0045520-1B, Sspon.01G0045520-2C, Sspon.01G0045520-3D, Sspon.01G0045540-2D, Sspon.01G0045950-1B, Sspon.01G0048720-1B, Sspon.01G0048720-2D, Sspon.02G0011090-1A, Sspon.02G0011090-1P, Sspon.02G0011090-2B, Sspon.02G0011090-2P,
Sspon.02G0011090-3C, Sspon.02G0011090-3P, Sspon.02G0011090-4D, Sspon.02G0015140-1A, Sspon.02G0015140-2B, Sspon.02G0023640-2B, Sspon.02G0023640-4D, Sspon.03G0007690-1A, Sspon.03G0007690-1P, Sspon.03G0007690-2B, Sspon.03G0007690-2P, Sspon.03G0007690-3C, Sspon.03G0007690-4D, Sspon.03G0022310-1A, Sspon.03G0022310-1P, Sspon.03G0022310-2B, Sspon.03G0022310-3C, Sspon.03G0040240-1C, Sspon.03G0040240-1P, Sspon.04G0012310-1A, Sspon.04G0012310-2B, Sspon.04G0012310-3C, Sspon.04G0012310-4D, Sspon.05G0030360-1B, Sspon.05G0030360-3D,
Sspon.06G0006200-1A, Sspon.06G0006200-2B, Sspon.06G0006240-1A, Sspon.06G0006240-1P, Sspon.06G0006240-2B, Sspon.06G0006240-3D, Sspon.06G0007760-1A, Sspon.06G0007760-1T, Sspon.06G0021780-1B, Sspon.06G0032880-1D, Sspon.07G0015460-1A, Sspon.07G0015460-1P, Sspon.07G0015460-1T, Sspon.07G0015460-2B, Sspon.07G0015460-3C, Sspon.07G0015460-4D, Sspon.07G0022390-1B, Sspon.07G0035670-1D, Sspon.07G0037330-1D, Sspon.08G0011330-1A, Sspon.08G0011330-3D

Phosphatase (3):
Sspon.06G0022400-1B, Sspon.06G0022400-2C, Sspon.06G0022400-3D

SAC phosphoinositide phosphatase activities (22):
Sspon.01G0004540-1A, Sspon.01G0004540-2B, Sspon.01G0004540-3C, Sspon.01G0004550-1A, Sspon.01G0004550-2B, Sspon.01G0037820-2C, Sspon.01G0037820-3D, Sspon.04G0000180-1A, Sspon.04G0010330-1A, Sspon.04G0010330-2B, Sspon.04G0010330-3D, Sspon.04G0019780-1A, Sspon.04G0021550-1B, Sspon.04G0021550-2C, Sspon.04G0021550-3D, Sspon.04G0031140-1C, Sspon.06G0024640-1B, Sspon.06G0024660-2C, Sspon.06G0034730-1D, Sspon.08G0012430-1A, Sspon.08G0012430-2B, Sspon.08G0012430-3C

Phospholipase C (17):
Sspon.07G0014380-1A, Sspon.05G0021570-3D, Sspon.02G0000410-1A, Sspon.05G0021570-2P, Sspon.07G0014380-2B, Sspon.02G0000410-3D, Sspon.05G0021570-3P, Sspon.01G0052260-1C, Sspon.07G0014380-3D, Sspon.01G0052260-1P, Sspon.01G0052260-2D, Sspon.05G0021570-1A, Sspon.02G0000410-1P, Sspon.05G0021570-1P, Sspon.05G0039990-1D, Sspon.05G0021570-2C, Sspon.02G0000410-2B

MapMan bin: Multi-process regulation > phosphatidylinositol and inositol phosphate system > degradation
Identifier: 27.5.2
Parent bin: Multi-process regulation > phosphatidylinositol and inositol phosphate system
Child terms with annotated genes: Multi-process regulation > phosphatidylinositol and inositol phosphate system > degradation > myo-inositol-1-phosphate phosphatase (3); Multi-process regulation > phosphatidylinositol and inositol phosphate system > degradation > inositol-phosphate monophosphatase (IMPL) (2); Multi-process regulation > phosphatidylinositol and inositol phosphate system > degradation > inositol-polyphosphate 1-phosphatase (SAL) (2); Multi-process regulation > phosphatidylinositol and inositol phosphate system > degradation > 5-phosphatase activities (71); Multi-process regulation > phosphatidylinositol and inositol phosphate system > degradation > phosphatidylinositol 3-phosphate phosphatase (MTM) (3); Multi-process regulation > phosphatidylinositol and inositol phosphate system > degradation > SAC phosphoinositide phosphatase activities (22); Multi-process regulation > phosphatidylinositol and inositol phosphate system > degradation > phosphatidylinositol phospholipase C (PI-PLC) (17)
